Porphyrin metabolism - Paenibacillus salivarius
KEGG pathway pady00860
Organism: Paenibacillus salivarius (Prokaryotes > Bacteria > Bacilli > Paenibacillus)
The steps and any description are KEGG's general ones. This genome's genes are matched to them by orthology.
Only part of this genome's gene assignments is listed here.
Class: Metabolism > Metabolism of cofactors and vitamins

Reactions:
- L-Glutamyl-tRNA(Glu) => (S)-4-Amino-5-oxopentanoate. L-Glutamyl-tRNA(Glu) + NADPH + H+ <=> (S)-4-Amino-5-oxopentanoate + tRNA(Glu) + NADP+ (R04109, EC 1.2.1.70). Catalysed by glutamyl-tRNA reductase: hemA (ACSFXJ_06625).
